Pathway: Naphthalene degradation - Streptomyces albidoflavus
KEGG pathway salb00626
Organism: Streptomyces albidoflavus (Prokaryotes > Bacteria > Actinomycetota > Streptomyces)
Derived from the reference map by orthology, which does not show that the pathway is active here.
Class: Metabolism > Xenobiotics biodegradation and metabolism

Reactions:
  1-Hydroxymethylnaphthalene => 1-Naphthaldehyde. 1-Hydroxymethylnaphthalene + NAD+ <=> 1-Naphthaldehyde + NADH + H+ (R06917, EC 1.1.1.1). Catalysed by S-(hydroxymethyl)glutathione dehydrogenase / alcohol dehydrogenase: XNR_5118; alcohol dehydrogenase, propanol-preferring: XNR_3104, XNR_5704, XNR_5598.
  (2-Naphthyl)methanol => 2-Naphthaldehyde. (2-Naphthyl)methanol + NAD+ <=> 2-Naphthaldehyde + NADH + H+ (R06927, EC 1.1.1.1). Catalysed by S-(hydroxymethyl)glutathione dehydrogenase / alcohol dehydrogenase: XNR_5118; alcohol dehydrogenase, propanol-preferring: XNR_3104, XNR_5704, XNR_5598.
